pyridoxal 5'-phosphate salvage I in Aureococcus anophagefferens
Subsystem of phaeogem Aureococcus anophagefferens, a genome-scale metabolic model of Aureococcus anophagefferens. It holds 6 reactions and 8 genes.

1. ATP:pyridoxal 5'-phosphotransferase (PNKIN-RXN)
   ATP + pyridoxine => H+ + ADP + pyridoxine 5'-phosphate  (cytosol)
   Genes: EGB02658

2. Pyridoxine 5-phosphate:oxygen oxidoreductase (deaminating) (PNPOXI-RXN)
   dioxygen + pyridoxine 5'-phosphate => pyridoxal 5'-phosphate + hydrogen peroxide  (cytosol)
   Genes: (EGB08402) or (EGB05122) or (EGB09620)

3. ATP:pyridoxal 5'-phosphotransferase (PYRAMKIN-RXN)
   ATP + pyridoxamine => H+ + ADP + pyridoxamine 5'-phosphate  (cytosol)
   Genes: EGB02658

4. Pyridoxamine-5'-phosphate:oxygen oxidoreductase (deaminating) (PMPOXI-RXN)
   dioxygen + H2O + pyridoxamine 5'-phosphate => pyridoxal 5'-phosphate + ammonium + hydrogen peroxide  (cytosol)
   Genes: (EGB08402) or (EGB05122) or (EGB09620)

5. Pyridoxine:NADP+ 4-oxidoreductase (PYRIDOXINE-4-DEHYDROGENASE-RXN)
   NADP+ + pyridoxine <=> H+ + NADPH + pyridoxal  (cytosol)
   Genes: (EGB12252) or (EGB01746 and EGB02323 and EGB11754)

6. ATP:pyridoxal 5'-phosphotransferase (PYRIDOXKIN-RXN)
   pyridoxal + ATP => pyridoxal 5'-phosphate + H+ + ADP  (cytosol)
   Genes: EGB02658

Genes: EGB08402, EGB05122, EGB09620, EGB02658, EGB12252, EGB01746, EGB02323, EGB11754